Organism: Quercus lobata
Source: MapMan bin assignment (PLAZA 5.0)

Genes assigned to this bin (1):
- QL05p025470

MapMan bin: Photosynthesis > photorespiration > glycerate kinase
Identifier: 1.3.7
Parent bin: Photosynthesis > photorespiration
